Transport in Candidatus Koribacter versatilis Ellin345
Subsystem of KBase model GCF_000014005.1, a genome-scale metabolic model of Candidatus Koribacter versatilis Ellin345. It holds 47 reactions and 34 genes.
The model file names no subsystems; reactions are grouped by the subsystem or pathway that their identifiers have in BiGG, VMH, KEGG or MetaCyc, so a group may be only a fragment of its pathway.

1. Lead (Pb+2) ABC transporter (rxn10344_c0)
   H2O [cytosol] + ATP [cytosol] + Pb [cytosol] => ADP [cytosol] + Phosphate [cytosol] + H+ [cytosol] + Pb [extracellular space]
   Genes: ACID345_RS11405

2. glycine transport in/out via proton symport (rxn05582_c0), EC 2.A.3.1.-
   Glycine [extracellular space] + H+ [extracellular space] <=> Glycine [cytosol] + H+ [cytosol]
   Genes: ACID345_RS07590

3. oligopeptide-transporting ATPase (rxn05542_c0), EC 3.6.3.23, 3.A.1.5.-
   H2O [cytosol] + ATP [cytosol] + L-alanylglycine [extracellular space] => ADP [cytosol] + Phosphate [cytosol] + H+ [cytosol] + L-alanylglycine [cytosol]
   Genes: ACID345_RS24640 or ACID345_RS00470 or ACID345_RS08880 or (ACID345_RS10220 and ACID345_RS25120)

4. Dipeptide transport via ABC system (ala-thr) (rxn05545_c0), EC 3.A.1.5.-
   H2O [cytosol] + ATP [cytosol] + ala-L-Thr-L [extracellular space] => ADP [cytosol] + Phosphate [cytosol] + H+ [cytosol] + ala-L-Thr-L [cytosol]
   Genes: ACID345_RS24640 or ACID345_RS00470 or ACID345_RS08880 or (ACID345_RS10220 and ACID345_RS25120)

5. phosphate ABC transporter permease protein (rxn11268_c0)
   PPi [cytosol] + H+ [cytosol] => PPi [extracellular space] + H+ [extracellular space]
   Genes: ACID345_RS16155 or ACID345_RS01700

6. Dipeptide transport via ABC system (ala-glu) (rxn05541_c0), EC 3.A.1.5.-
   H2O [cytosol] + ATP [cytosol] + ala-L-glu-L [extracellular space] => ADP [cytosol] + Phosphate [cytosol] + H+ [cytosol] + ala-L-glu-L [cytosol]
   Genes: ACID345_RS24640 or ACID345_RS00470 or ACID345_RS08880 or (ACID345_RS10220 and ACID345_RS25120)

7. glycerol-3-phosphate transport in via proton symport (rxn05578_c0)
   H+ [extracellular space] + Glycerol-3-phosphate [extracellular space] <=> H+ [cytosol] + Glycerol-3-phosphate [cytosol]
   Genes: ACID345_RS15650

8. oligopeptide-transporting ATPase (rxn05539_c0), EC 3.6.3.23, 3.A.1.5.-
   H2O [cytosol] + ATP [cytosol] + Cys-Gly [extracellular space] => ADP [cytosol] + Phosphate [cytosol] + H+ [cytosol] + Cys-Gly [cytosol]
   Genes: ACID345_RS24640 or ACID345_RS00470 or ACID345_RS08880 or (ACID345_RS10220 and ACID345_RS25120)

9. Ammonia transport via diffusion (rxn05466_c0)
   NH3 [extracellular space] <=> NH3 [cytosol]
   Genes: ACID345_RS23140 and ACID345_RS18605 and ACID345_RS07670

10. nickel transport via ABC system (rxn05174_c0), EC 3.6.3.24, 7.2.2.i
   H2O [cytosol] + ATP [cytosol] + Ni2+ [extracellular space] => ADP [cytosol] + Phosphate [cytosol] + H+ [cytosol] + Ni2+ [cytosol]
   Genes: ACID345_RS04745

11. oligopeptide-transporting ATPase (rxn05535_c0), EC 3.6.3.23, 3.A.1.5.-
   H2O [cytosol] + ATP [cytosol] + Gly-Met [extracellular space] => ADP [cytosol] + Phosphate [cytosol] + H+ [cytosol] + Gly-Met [cytosol]
   Genes: ACID345_RS24640 or ACID345_RS00470 or ACID345_RS08880 or (ACID345_RS10220 and ACID345_RS25120)

12. cytochrome oxidase bo3 (ubiquinol-8: 2.5 protons) (rxn10113_c0)
   0.5 O2 [cytosol] + 2.5 H+ [cytosol] + Ubiquinol-8 [cytosol] => H2O [cytosol] + 2.5 H+ [extracellular space] + Ubiquinone-8 [cytosol]
   Genes: (ACID345_RS16795 and ACID345_RS16790) or ACID345_RS13245

13. oligopeptide-transporting ATPase (rxn05533_c0), EC 3.6.3.23, 3.A.1.5.-
   H2O [cytosol] + ATP [cytosol] + ala-L-asp-L [extracellular space] => ADP [cytosol] + Phosphate [cytosol] + H+ [cytosol] + ala-L-asp-L [cytosol]
   Genes: ACID345_RS24640 or ACID345_RS00470 or ACID345_RS08880 or (ACID345_RS10220 and ACID345_RS25120)

14. Gly-Phe ABC transporters (rxn12850_c0), EC 3.A.1.5.-
   H2O [cytosol] + ATP [cytosol] + Gly-Phe [extracellular space] => ADP [cytosol] + Phosphate [cytosol] + H+ [cytosol] + Gly-Phe [cytosol]
   Genes: ACID345_RS24640 or ACID345_RS00470 or ACID345_RS08880 or (ACID345_RS10220 and ACID345_RS25120)

15. D-serine transport via proton symport (rxn05649_c0), EC 2.A.3.1.-
   H+ [extracellular space] + D-Serine [extracellular space] <=> H+ [cytosol] + D-Serine [cytosol]
   Genes: ACID345_RS07590

16. SERt2 (rxn05307_c0), EC 2.A.42.-.-
   L-Serine [extracellular space] + H+ [extracellular space] <=> L-Serine [cytosol] + H+ [cytosol]
   Genes: ACID345_RS07590

17. Gly-Cys ABC transporters (rxn12848_c0), EC 3.A.1.5.-
   H2O [cytosol] + ATP [cytosol] + Gly-Cys [extracellular space] => ADP [cytosol] + Phosphate [cytosol] + H+ [cytosol] + Gly-Cys [cytosol]
   Genes: ACID345_RS24640 or ACID345_RS00470 or ACID345_RS08880 or (ACID345_RS10220 and ACID345_RS25120)

18. oligopeptide-transporting ATPase (rxn05547_c0), EC 3.6.3.23, 3.A.1.5.-
   H2O [cytosol] + ATP [cytosol] + Gly-Gln [extracellular space] => ADP [cytosol] + Phosphate [cytosol] + H+ [cytosol] + Gly-Gln [cytosol]
   Genes: ACID345_RS24640 or ACID345_RS00470 or ACID345_RS08880 or (ACID345_RS10220 and ACID345_RS25120)

19. ATP phosphohydrolase (vitamin B12-importing) (rxn05515_c0), EC 3.6.3.33
   H2O [cytosol] + ATP [cytosol] + Vitamin B12r [extracellular space] => ADP [cytosol] + Phosphate [cytosol] + H+ [cytosol] + Vitamin B12r [cytosol]
   Genes: ACID345_RS13665

20. D-alanine transport via proton symport (rxn05494_c0), EC 2.A.3.1.-
   H+ [extracellular space] + D-Alanine [extracellular space] <=> H+ [cytosol] + D-Alanine [cytosol]
   Genes: ACID345_RS07590 or ACID345_RS07590

21. Arsenate transporter (rxn05506_c0)
   Arsenate [cytosol] => Arsenate [extracellular space]
   Genes: ACID345_RS18740

22. Inorganic phosphate transporter (rxn05312_c0), EC 2.A.20.-.-
   Phosphate [cytosol] + H+ [cytosol] => Phosphate [extracellular space] + H+ [extracellular space]
   Genes: ACID345_RS16155 or ACID345_RS01700

23. ZN2t4 (rxn05315_c0)
   Zn2+ [cytosol] + H+ [extracellular space] + K+ [extracellular space] <=> Zn2+ [extracellular space] + H+ [cytosol] + K+ [cytosol]
   Genes: ACID345_RS23300

24. Gly-Try ABC transporters (rxn12851_c0), EC 3.A.1.5.-
   H2O [cytosol] + ATP [cytosol] + Gly-Tyr [extracellular space] => ADP [cytosol] + Phosphate [cytosol] + H+ [cytosol] + Gly-Tyr [cytosol]
   Genes: ACID345_RS24640 or ACID345_RS00470 or ACID345_RS08880 or (ACID345_RS10220 and ACID345_RS25120)

25. Proton sodium antiport (rxn05209_c0)
   H+ [cytosol] + Na+ [extracellular space] <=> H+ [extracellular space] + Na+ [cytosol]
   Genes: ACID345_RS21120

26. cobalt transport in/out via permease (no H+) (rxn10474_c0)
   Co2+ [cytosol] <=> Co2+ [extracellular space]
   Genes: ACID345_RS11455

27. chlorideion transport out via diffusion (rxn10473_c0)
   Cl- [cytosol] <=> Cl- [extracellular space]
   Genes: ACID345_RS09545 and ACID345_RS15215

28. oligopeptide-transporting ATPase (rxn05544_c0), EC 3.6.3.23, 3.A.1.5.-
   H2O [cytosol] + ATP [cytosol] + Ala-Leu [extracellular space] => ADP [cytosol] + Phosphate [cytosol] + H+ [cytosol] + Ala-Leu [cytosol]
   Genes: ACID345_RS24640 or ACID345_RS00470 or ACID345_RS08880 or (ACID345_RS10220 and ACID345_RS25120)

29. cadminum transport out via antiport (rxn05517_c0)
   H+ [extracellular space] + K+ [extracellular space] + Cd2+ [cytosol] <=> H+ [cytosol] + K+ [cytosol] + Cd2+ [extracellular space]
   Genes: ACID345_RS23300

30. oligopeptide-transporting ATPase (rxn05537_c0), EC 3.6.3.23
   H2O [cytosol] + ATP [cytosol] + gly-asp-L [extracellular space] => ADP [cytosol] + Phosphate [cytosol] + H+ [cytosol] + gly-asp-L [cytosol]
   Genes: ACID345_RS24640 or ACID345_RS00470 or ACID345_RS08880 or (ACID345_RS10220 and ACID345_RS25120)

31. Dipeptide transport via ABC system (gly-pro-L) (rxn05538_c0), EC 3.A.1.5.-
   H2O [cytosol] + ATP [cytosol] + gly-pro-L [extracellular space] => ADP [cytosol] + Phosphate [cytosol] + H+ [cytosol] + gly-pro-L [cytosol]
   Genes: ACID345_RS24640 or ACID345_RS00470 or ACID345_RS08880 or (ACID345_RS10220 and ACID345_RS25120)

32. sulfate transport in via proton symport (rxn05651_c0), EC 2.A.53.-.-
   Sulfate [extracellular space] + H+ [extracellular space] <=> Sulfate [cytosol] + H+ [cytosol]
   Genes: ACID345_RS01140

33. cytochrome-c oxidase (H+/e- = 2) (rxn10043_c0), EC 1.9.3.1
   0.5 O2 [cytosol] + 6 H+ [cytosol] + 2 Cytochrome c2+ [cytosol] <=> H2O [cytosol] + 4 H+ [extracellular space] + 2 Cytochrome c3+ [cytosol]
   Genes: ACID345_RS02240 and ACID345_RS02235 and ACID345_RS15445 and ACID345_RS10405 and ACID345_RS15450 and ACID345_RS15455 and ACID345_RS25045 and ACID345_RS02230

34. Gly-Leu ABC transporters (rxn12849_c0), EC 3.A.1.5.-
   H2O [cytosol] + ATP [cytosol] + Gly-Leu [extracellular space] => ADP [cytosol] + Phosphate [cytosol] + H+ [cytosol] + Gly-Leu [cytosol]
   Genes: ACID345_RS24640 or ACID345_RS00470 or ACID345_RS08880 or (ACID345_RS10220 and ACID345_RS25120)

35. Biotin ABC transporter (rxn05223_c0)
   H2O [cytosol] + ATP [cytosol] + BIOT [extracellular space] => ADP [cytosol] + Phosphate [cytosol] + H+ [cytosol] + BIOT [cytosol]
   Genes: ACID345_RS17805

36. O2 transport via diffusion (rxn05468_c0)
   O2 [extracellular space] <=> O2 [cytosol]

37. Vitamin ABC transport (rxn05187_c0)
   H2O [cytosol] + ATP [cytosol] + Vitamin B12 [extracellular space] => ADP [cytosol] + Phosphate [cytosol] + H+ [cytosol] + Vitamin B12 [cytosol]
   Genes: ACID345_RS13665

38. Dipeptide transport via ABC system (gly-glu) (rxn05534_c0)
   H2O [cytosol] + ATP [cytosol] + gly-glu-L [extracellular space] => ADP [cytosol] + Phosphate [cytosol] + H+ [cytosol] + gly-glu-L [cytosol]
   Genes: ACID345_RS24640 or ACID345_RS00470 or ACID345_RS08880 or (ACID345_RS10220 and ACID345_RS25120)

39. oligopeptide-transporting ATPase (rxn05540_c0), EC 3.6.3.23, 3.A.1.5.-
   H2O [cytosol] + ATP [cytosol] + Ala-Gln [extracellular space] => ADP [cytosol] + Phosphate [cytosol] + H+ [cytosol] + Ala-Gln [cytosol]
   Genes: ACID345_RS24640 or ACID345_RS00470 or ACID345_RS08880 or (ACID345_RS10220 and ACID345_RS25120)

40. Dipeptide transport via ABC system (met-ala) (rxn05536_c0), EC 3.A.1.5.-
   H2O [cytosol] + ATP [cytosol] + met-L-ala-L [extracellular space] => ADP [cytosol] + Phosphate [cytosol] + H+ [cytosol] + met-L-ala-L [cytosol]
   Genes: ACID345_RS24640 or ACID345_RS00470 or ACID345_RS08880 or (ACID345_RS10220 and ACID345_RS25120)

41. Dipeptide transport via ABC system (gly-asn) (rxn05546_c0), EC 3.A.1.5.-
   H2O [cytosol] + ATP [cytosol] + gly-asn-L [extracellular space] => ADP [cytosol] + Phosphate [cytosol] + H+ [cytosol] + gly-asn-L [cytosol]
   Genes: ACID345_RS24640 or ACID345_RS00470 or ACID345_RS08880 or (ACID345_RS10220 and ACID345_RS25120)

42. oligopeptide-transporting ATPase (rxn05543_c0), EC 3.6.3.23, 3.A.1.5.-
   H2O [cytosol] + ATP [cytosol] + Ala-His [extracellular space] => ADP [cytosol] + Phosphate [cytosol] + H+ [cytosol] + Ala-His [cytosol]
   Genes: ACID345_RS24640 or ACID345_RS00470 or ACID345_RS08880 or (ACID345_RS10220 and ACID345_RS25120)

43. CO2 transporter via diffusion (rxn05467_c0)
   CO2 [extracellular space] <=> CO2 [cytosol]

44. Copper transport via ABC system (rxn10481_c0)
   H2O [cytosol] + ATP [cytosol] + Cu2+ [extracellular space] => ADP [cytosol] + Phosphate [cytosol] + Cu2+ [cytosol] + H+ [cytosol]
   Genes: ACID345_RS11405

45. Copper-transporting ATPase (rxn05528_c0), EC 3.6.3.-, 3.6.3.4, 3.A.3.-.-
   H2O [cytosol] + ATP [cytosol] + Cu2+ [cytosol] => ADP [cytosol] + Phosphate [cytosol] + Cu2+ [extracellular space] + H+ [cytosol]
   Genes: ACID345_RS11405

46. Mg2+-importing ATPase (rxn10571_c0), EC 3.6.3.2, 7.2.2.m
   H2O [cytosol] + ATP [cytosol] + Mg [extracellular space] => ADP [cytosol] + Phosphate [cytosol] + H+ [cytosol] + Mg [cytosol]

47. magnesium transport in/out via permease (no H+) (rxn05616_c0), EC 1.A.35.-.-
   Mg [cytosol] <=> Mg [extracellular space]
   Genes: ACID345_RS11455